# Fatty acid biosynthesis - Aureispira anguillae
KEGG pathway aup00061
Organism: Aureispira anguillae (Prokaryotes > Bacteria > Bacteroidota > Aureispira)
Derived from the reference map by orthology, which does not show that the pathway is active here.
Only part of this genome's gene assignments is listed here.
Class: Metabolism > Lipid metabolism

## Fatty acid biosynthesis, elongation (module M00083, complete in this genome)
1) Acetyl-[acyl-carrier protein] + Malonyl-[acyl-carrier protein] => Acetoacetyl-[acp]. Acetyl-[acyl-carrier protein] + Malonyl-[acyl-carrier protein] <=> Acetoacetyl-[acp] + CO2 + Acyl-carrier protein (R04355, EC 2.3.1.179, 2.3.1.41). Catalysed by 3-oxoacyl-[acyl-carrier-protein] synthase I: AsAng_0047390, AsAng_0064140, AsAng_0064190, AsAng_0064220; 3-oxoacyl-[acyl-carrier-protein] synthase II: AsAng_0052370.
2) Acetoacetyl-[acp] <=> (3R)-3-Hydroxybutanoyl-[acyl-carrier protein]. (3R)-3-Hydroxybutanoyl-[acyl-carrier protein] + NADP+ <=> Acetoacetyl-[acp] + NADPH + H+ (R04533, EC 1.1.1.100). Catalysed by 3-oxoacyl-[acyl-carrier protein] reductase: AsAng_0023020, AsAng_0057540, AsAng_0064130.
3) (3R)-3-Hydroxybutanoyl-[acyl-carrier protein] <=> But-2-enoyl-[acyl-carrier protein]. (3R)-3-Hydroxybutanoyl-[acyl-carrier protein] <=> But-2-enoyl-[acyl-carrier protein] + H2O (R04428, EC 4.2.1.59). Catalysed by UDP-3-O-[3-hydroxymyristoyl] N-acetylglucosamine deacetylase / 3-hydroxyacyl-[acyl-carrier-protein] dehydratase: AsAng_0032300.
4) But-2-enoyl-[acyl-carrier protein] <=> Butyryl-[acp]. Butyryl-[acp] + NAD+ <=> But-2-enoyl-[acyl-carrier protein] + NADH + H+ (R04429, EC 1.3.1.9). Catalysed by enoyl-[acyl-carrier protein] reductase I: AsAng_0040540. Alternatively: Butyryl-[acp] + NADP+ <=> But-2-enoyl-[acyl-carrier protein] + NADPH + H+ (R04430, EC 1.3.1.10). Catalysed by enoyl-[acyl-carrier protein] reductase I: AsAng_0040540.
5) Butyryl-[acp] + Malonyl-[acyl-carrier protein] => 3-Oxohexanoyl-[acp]. Butyryl-[acp] + Malonyl-[acyl-carrier protein] <=> 3-Oxohexanoyl-[acp] + CO2 + Acyl-carrier protein (R04952, EC 2.3.1.179, 2.3.1.41). Catalysed by 3-oxoacyl-[acyl-carrier-protein] synthase I: AsAng_0047390, AsAng_0064140, AsAng_0064190, AsAng_0064220; 3-oxoacyl-[acyl-carrier-protein] synthase II: AsAng_0052370.
6) 3-Oxohexanoyl-[acp] <=> (3R)-3-Hydroxyhexanoyl-[acyl-carrier protein]. (3R)-3-Hydroxyhexanoyl-[acyl-carrier protein] + NADP+ <=> 3-Oxohexanoyl-[acp] + NADPH + H+ (R04953, EC 1.1.1.100). Catalysed by 3-oxoacyl-[acyl-carrier protein] reductase: AsAng_0023020, AsAng_0057540, AsAng_0064130.
7) (3R)-3-Hydroxyhexanoyl-[acyl-carrier protein] <=> trans-Hex-2-enoyl-[acp]. (3R)-3-Hydroxyhexanoyl-[acyl-carrier protein] <=> trans-Hex-2-enoyl-[acp] + H2O (R04954, EC 4.2.1.59). Catalysed by UDP-3-O-[3-hydroxymyristoyl] N-acetylglucosamine deacetylase / 3-hydroxyacyl-[acyl-carrier-protein] dehydratase: AsAng_0032300.
8) trans-Hex-2-enoyl-[acp] <=> Hexanoyl-[acp]. Hexanoyl-[acp] + NAD+ <=> trans-Hex-2-enoyl-[acp] + NADH + H+ (R04955, EC 1.3.1.9). Catalysed by enoyl-[acyl-carrier protein] reductase I: AsAng_0040540. Alternatively: Hexanoyl-[acp] + NADP+ <=> trans-Hex-2-enoyl-[acp] + NADPH + H+ (R04956, EC 1.3.1.10). Catalysed by enoyl-[acyl-carrier protein] reductase I: AsAng_0040540.
9) Hexanoyl-[acp] + Malonyl-[acyl-carrier protein] => 3-Oxooctanoyl-[acp]. Hexanoyl-[acp] + Malonyl-[acyl-carrier protein] <=> 3-Oxooctanoyl-[acp] + CO2 + Acyl-carrier protein (R04957, EC 2.3.1.179, 2.3.1.41). Catalysed by 3-oxoacyl-[acyl-carrier-protein] synthase I: AsAng_0047390, AsAng_0064140, AsAng_0064190, AsAng_0064220; 3-oxoacyl-[acyl-carrier-protein] synthase II: AsAng_0052370.
10) 3-Oxooctanoyl-[acp] <=> (3R)-3-Hydroxyoctanoyl-[acyl-carrier protein]. (3R)-3-Hydroxyoctanoyl-[acyl-carrier protein] + NADP+ <=> 3-Oxooctanoyl-[acp] + NADPH + H+ (R04536, EC 1.1.1.100). Catalysed by 3-oxoacyl-[acyl-carrier protein] reductase: AsAng_0023020, AsAng_0057540, AsAng_0064130.
11) (3R)-3-Hydroxyoctanoyl-[acyl-carrier protein] <=> trans-Oct-2-enoyl-[acp]. (3R)-3-Hydroxyoctanoyl-[acyl-carrier protein] <=> trans-Oct-2-enoyl-[acp] + H2O (R04537, EC 4.2.1.59). Catalysed by UDP-3-O-[3-hydroxymyristoyl] N-acetylglucosamine deacetylase / 3-hydroxyacyl-[acyl-carrier-protein] dehydratase: AsAng_0032300.
12) trans-Oct-2-enoyl-[acp] <=> Octanoyl-[acp]. Octanoyl-[acp] + NAD+ <=> trans-Oct-2-enoyl-[acp] + NADH + H+ (R04958, EC 1.3.1.9). Catalysed by enoyl-[acyl-carrier protein] reductase I: AsAng_0040540. Alternatively: Octanoyl-[acp] + NADP+ <=> trans-Oct-2-enoyl-[acp] + NADPH + H+ (R04959, EC 1.3.1.10). Catalysed by enoyl-[acyl-carrier protein] reductase I: AsAng_0040540.
13) Octanoyl-[acp] + Malonyl-[acyl-carrier protein] => 3-Oxodecanoyl-[acp]. Octanoyl-[acp] + Malonyl-[acyl-carrier protein] <=> 3-Oxodecanoyl-[acp] + CO2 + Acyl-carrier protein (R04960, EC 2.3.1.179, 2.3.1.41). Catalysed by 3-oxoacyl-[acyl-carrier-protein] synthase I: AsAng_0047390, AsAng_0064140, AsAng_0064190, AsAng_0064220; 3-oxoacyl-[acyl-carrier-protein] synthase II: AsAng_0052370.
14) 3-Oxodecanoyl-[acp] <=> (3R)-3-Hydroxydecanoyl-[acyl-carrier protein]. (3R)-3-Hydroxydecanoyl-[acyl-carrier protein] + NADP+ <=> 3-Oxodecanoyl-[acp] + NADPH (R04534, EC 1.1.1.100). Catalysed by 3-oxoacyl-[acyl-carrier protein] reductase: AsAng_0023020, AsAng_0057540, AsAng_0064130.
15) (3R)-3-Hydroxydecanoyl-[acyl-carrier protein] <=> trans-Dec-2-enoyl-[acp]. (3R)-3-Hydroxydecanoyl-[acyl-carrier protein] <=> trans-Dec-2-enoyl-[acp] + H2O (R04535, EC 4.2.1.59). Catalysed by UDP-3-O-[3-hydroxymyristoyl] N-acetylglucosamine deacetylase / 3-hydroxyacyl-[acyl-carrier-protein] dehydratase: AsAng_0032300.
16) trans-Dec-2-enoyl-[acp] <=> Decanoyl-[acp]. Decanoyl-[acp] + NAD+ <=> trans-Dec-2-enoyl-[acp] + NADH + H+ (R04961, EC 1.3.1.9). Catalysed by enoyl-[acyl-carrier protein] reductase I: AsAng_0040540. Alternatively: Decanoyl-[acp] + NADP+ <=> trans-Dec-2-enoyl-[acp] + NADPH + H+ (R04962, EC 1.3.1.10). Catalysed by enoyl-[acyl-carrier protein] reductase I: AsAng_0040540.
17) Decanoyl-[acp] + Malonyl-[acyl-carrier protein] => 3-Oxododecanoyl-[acp]. Decanoyl-[acp] + Malonyl-[acyl-carrier protein] <=> 3-Oxododecanoyl-[acp] + CO2 + Acyl-carrier protein (R04963, EC 2.3.1.179, 2.3.1.41). Catalysed by 3-oxoacyl-[acyl-carrier-protein] synthase I: AsAng_0047390, AsAng_0064140, AsAng_0064190, AsAng_0064220; 3-oxoacyl-[acyl-carrier-protein] synthase II: AsAng_0052370.
18) 3-Oxododecanoyl-[acp] <=> (3R)-3-Hydroxydodecanoyl-[acyl-carrier protein]. (3R)-3-Hydroxydodecanoyl-[acyl-carrier protein] + NADP+ <=> 3-Oxododecanoyl-[acp] + NADPH + H+ (R04964, EC 1.1.1.100). Catalysed by 3-oxoacyl-[acyl-carrier protein] reductase: AsAng_0023020, AsAng_0057540, AsAng_0064130.
19) (3R)-3-Hydroxydodecanoyl-[acyl-carrier protein] <=> trans-Dodec-2-enoyl-[acp]. (3R)-3-Hydroxydodecanoyl-[acyl-carrier protein] <=> trans-Dodec-2-enoyl-[acp] + H2O (R04965, EC 4.2.1.59). Catalysed by UDP-3-O-[3-hydroxymyristoyl] N-acetylglucosamine deacetylase / 3-hydroxyacyl-[acyl-carrier-protein] dehydratase: AsAng_0032300.
20) trans-Dodec-2-enoyl-[acp] <=> Dodecanoyl-[acyl-carrier protein]. Dodecanoyl-[acyl-carrier protein] + NAD+ <=> trans-Dodec-2-enoyl-[acp] + NADH + H+ (R04724, EC 1.3.1.9). Catalysed by enoyl-[acyl-carrier protein] reductase I: AsAng_0040540. Alternatively: Dodecanoyl-[acyl-carrier protein] + NADP+ <=> trans-Dodec-2-enoyl-[acp] + NADPH + H+ (R04725, EC 1.3.1.10). Catalysed by enoyl-[acyl-carrier protein] reductase I: AsAng_0040540.
21) Dodecanoyl-[acyl-carrier protein] + Malonyl-[acyl-carrier protein] => 3-Oxotetradecanoyl-[acp]. Dodecanoyl-[acyl-carrier protein] + Malonyl-[acyl-carrier protein] <=> 3-Oxotetradecanoyl-[acp] + CO2 + Acyl-carrier protein (R04726, EC 2.3.1.179, 2.3.1.41). Catalysed by 3-oxoacyl-[acyl-carrier-protein] synthase I: AsAng_0047390, AsAng_0064140, AsAng_0064190, AsAng_0064220; 3-oxoacyl-[acyl-carrier-protein] synthase II: AsAng_0052370.
22) 3-Oxotetradecanoyl-[acp] <=> (3R)-3-Hydroxytetradecanoyl-[acyl-carrier protein]. (3R)-3-Hydroxytetradecanoyl-[acyl-carrier protein] + NADP+ <=> 3-Oxotetradecanoyl-[acp] + NADPH + H+ (R04566, EC 1.1.1.100). Catalysed by 3-oxoacyl-[acyl-carrier protein] reductase: AsAng_0023020, AsAng_0057540, AsAng_0064130.
23) (3R)-3-Hydroxytetradecanoyl-[acyl-carrier protein] <=> trans-Tetradec-2-enoyl-[acp]. (3R)-3-Hydroxytetradecanoyl-[acyl-carrier protein] <=> trans-Tetradec-2-enoyl-[acp] + H2O (R04568, EC 4.2.1.59). Catalysed by UDP-3-O-[3-hydroxymyristoyl] N-acetylglucosamine deacetylase / 3-hydroxyacyl-[acyl-carrier-protein] dehydratase: AsAng_0032300.
24) trans-Tetradec-2-enoyl-[acp] <=> Tetradecanoyl-[acp]. Tetradecanoyl-[acp] + NAD+ <=> trans-Tetradec-2-enoyl-[acp] + NADH + H+ (R04966, EC 1.3.1.9). Catalysed by enoyl-[acyl-carrier protein] reductase I: AsAng_0040540. Alternatively: Tetradecanoyl-[acp] + NADP+ <=> trans-Tetradec-2-enoyl-[acp] + NADPH + H+ (R04967, EC 1.3.1.10). Catalysed by enoyl-[acyl-carrier protein] reductase I: AsAng_0040540.
25) Tetradecanoyl-[acp] + Malonyl-[acyl-carrier protein] => 3-Oxohexadecanoyl-[acp]. Tetradecanoyl-[acp] + Malonyl-[acyl-carrier protein] <=> 3-Oxohexadecanoyl-[acp] + CO2 + Acyl-carrier protein (R04968, EC 2.3.1.179, 2.3.1.41). Catalysed by 3-oxoacyl-[acyl-carrier-protein] synthase I: AsAng_0047390, AsAng_0064140, AsAng_0064190, AsAng_0064220; 3-oxoacyl-[acyl-carrier-protein] synthase II: AsAng_0052370.
26) 3-Oxohexadecanoyl-[acp] <=> (3R)-3-Hydroxypalmitoyl-[acyl-carrier protein]. (3R)-3-Hydroxypalmitoyl-[acyl-carrier protein] + NADP+ <=> 3-Oxohexadecanoyl-[acp] + NADPH + H+ (R04543, EC 1.1.1.100). Catalysed by 3-oxoacyl-[acyl-carrier protein] reductase: AsAng_0023020, AsAng_0057540, AsAng_0064130.
27) (3R)-3-Hydroxypalmitoyl-[acyl-carrier protein] <=> trans-Hexadec-2-enoyl-[acp]. (3R)-3-Hydroxypalmitoyl-[acyl-carrier protein] <=> trans-Hexadec-2-enoyl-[acp] + H2O (R04544, EC 4.2.1.59). Catalysed by UDP-3-O-[3-hydroxymyristoyl] N-acetylglucosamine deacetylase / 3-hydroxyacyl-[acyl-carrier-protein] dehydratase: AsAng_0032300.
28) trans-Hexadec-2-enoyl-[acp] <=> Hexadecanoyl-[acp]. Hexadecanoyl-[acp] + NAD+ <=> trans-Hexadec-2-enoyl-[acp] + NADH + H+ (R04969, EC 1.3.1.9). Catalysed by enoyl-[acyl-carrier protein] reductase I: AsAng_0040540. Alternatively: Hexadecanoyl-[acp] + NADP+ <=> trans-Hexadec-2-enoyl-[acp] + NADPH + H+ (R04970, EC 1.3.1.10). Catalysed by enoyl-[acyl-carrier protein] reductase I: AsAng_0040540.

## Fatty acid biosynthesis, initiation (module M00082, partly present)
1) Acetyl-CoA <=> Malonyl-CoA. ATP + Acetyl-CoA + HCO3- <=> ADP + Orthophosphate + Malonyl-CoA (R00742, EC 6.4.1.2). Catalysed by acetyl-CoA carboxylase, biotin carboxylase subunit: AsAng_0000370; acetyl-CoA carboxylase carboxyl transferase subunit alpha: AsAng_0010210; acetyl-CoA carboxylase carboxyl transferase subunit beta: AsAng_0034240.
2) Malonyl-CoA => Malonyl-[acyl-carrier protein]. Malonyl-CoA + Acyl-carrier protein <=> CoA + Malonyl-[acyl-carrier protein] (R01626, EC 2.3.1.39). Catalysed by [acyl-carrier-protein] S-malonyltransferase: AsAng_0007670.
3) From the substrate of step 1: Acetyl-CoA => Acetyl-[acyl-carrier protein]. Reaction R01624.
4) Acetyl-[acyl-carrier protein] + Malonyl-[acyl-carrier protein] => Acetoacetyl-[acp]. Reaction R04355 (AsAng_0047390, AsAng_0064140, AsAng_0064190, AsAng_0064220, AsAng_0052370), as in step 1 of module M00083.
- Alternative to steps 3-4: Acetyl-CoA + Malonyl-[acyl-carrier protein] => Acetoacetyl-[acp]. Acetyl-CoA + Malonyl-[acyl-carrier protein] <=> Acetoacetyl-[acp] + CoA + CO2 (R10707, EC 2.3.1.180). Catalysed by 3-oxoacyl-[acyl-carrier-protein] synthase III: AsAng_0018020, AsAng_0047450, AsAng_0056690.

## Further reactions
- Hexadecanoic acid => Palmitoyl-CoA. ATP + Hexadecanoic acid + CoA <=> AMP + Palmitoyl-CoA + Diphosphate (R01280, EC 6.2.1.3). Catalysed by long-chain-fatty-acid---CoA ligase: AsAng_0024940, AsAng_0057870.
- Acyl-[acyl-carrier protein] + Malonyl-[acyl-carrier protein] => 3-Oxoacyl-[acyl-carrier protein]. Acyl-[acyl-carrier protein] + Malonyl-[acyl-carrier protein] <=> 3-Oxoacyl-[acyl-carrier protein] + CO2 + Acyl-carrier protein (R02768, EC 2.3.1.179, 2.3.1.41). Catalysed by 3-oxoacyl-[acyl-carrier-protein] synthase I: AsAng_0047390, AsAng_0064140, AsAng_0064190, AsAng_0064220; 3-oxoacyl-[acyl-carrier-protein] synthase II: AsAng_0052370.
- 3-Oxoacyl-[acyl-carrier protein] <=> (3R)-3-Hydroxyacyl-[acyl-carrier protein]. (3R)-3-Hydroxyacyl-[acyl-carrier protein] + NADP+ <=> 3-Oxoacyl-[acyl-carrier protein] + NADPH + H+ (R02767, EC 1.1.1.100). Catalysed by 3-oxoacyl-[acyl-carrier protein] reductase: AsAng_0023020, AsAng_0057540, AsAng_0064130.
- (3R)-3-Hydroxyacyl-[acyl-carrier protein] <=> trans-2,3-Dehydroacyl-[acyl-carrier protein]. (3R)-3-Hydroxyacyl-[acyl-carrier protein] <=> trans-2,3-Dehydroacyl-[acyl-carrier protein] + H2O (R10208, EC 4.2.1.59). Catalysed by UDP-3-O-[3-hydroxymyristoyl] N-acetylglucosamine deacetylase / 3-hydroxyacyl-[acyl-carrier-protein] dehydratase: AsAng_0032300.
- trans-2,3-Dehydroacyl-[acyl-carrier protein] <=> Acyl-[acyl-carrier protein]. Acyl-[acyl-carrier protein] + NAD+ <=> trans-2,3-Dehydroacyl-[acyl-carrier protein] + NADH + H+ (R01403, EC 1.3.1.9). Catalysed by enoyl-[acyl-carrier protein] reductase I: AsAng_0040540.
- trans-2,3-Dehydroacyl-[acyl-carrier protein] <=> Acyl-[acyl-carrier protein]. Acyl-[acyl-carrier protein] + NADP+ <=> trans-2,3-Dehydroacyl-[acyl-carrier protein] + NADPH + H+ (R01404, EC 1.3.1.10). Catalysed by enoyl-[acyl-carrier protein] reductase I: AsAng_0040540.
- Hexadecanoyl-[acp] + Malonyl-[acyl-carrier protein] => 3-Oxostearoyl-[acp]. Hexadecanoyl-[acp] + Malonyl-[acyl-carrier protein] <=> 3-Oxostearoyl-[acp] + Acyl-carrier protein + CO2 (R07762, EC 2.3.1.179, 2.3.1.41). Catalysed by 3-oxoacyl-[acyl-carrier-protein] synthase I: AsAng_0047390, AsAng_0064140, AsAng_0064190, AsAng_0064220; 3-oxoacyl-[acyl-carrier-protein] synthase II: AsAng_0052370.
- 3-Oxostearoyl-[acp] <=> (3R)-3-Hydroxyoctadecanoyl-[acyl-carrier protein]. 3-Oxostearoyl-[acp] + NADPH + H+ <=> (3R)-3-Hydroxyoctadecanoyl-[acyl-carrier protein] + NADP+ (R07763, EC 1.1.1.100). Catalysed by 3-oxoacyl-[acyl-carrier protein] reductase: AsAng_0023020, AsAng_0057540, AsAng_0064130.
- (2E)-Octadecenoyl-[acp] <=> Octadecanoyl-[acyl-carrier protein]. (2E)-Octadecenoyl-[acp] + NADH + H+ <=> Octadecanoyl-[acyl-carrier protein] + NAD+ (R07765, EC 1.3.1.9). Catalysed by enoyl-[acyl-carrier protein] reductase I: AsAng_0040540.
- Long-chain fatty acid => Long-chain acyl-CoA. ATP + Long-chain fatty acid + CoA <=> AMP + Diphosphate + Long-chain acyl-CoA (R00390, EC 6.2.1.3). Catalysed by long-chain-fatty-acid---CoA ligase: AsAng_0024940, AsAng_0057870.
- Malonate => Malonyl-CoA. ATP + Malonate + CoA <=> AMP + Diphosphate + Malonyl-CoA (R12300, EC 6.2.1.76, 6.2.1.-). Catalysed by malonyl-CoA/methylmalonyl-CoA synthetase: AsAng_0024590.

## Modules complete in this genome
- beta-Oxidation, acyl-CoA synthesis (M00086)
- Fatty acid biosynthesis, elongation (M00083)
